A KEGG organism pathway
Organism: Nocardioidaceae bacterium TYQ2 (Prokaryotes > Bacteria > Actinomycetota > unclassified Nocardioidaceae)
Projected from a reference pathway through KEGG orthologs, so not all of it need apply to this organism.

Reaction sequence 1 (genes listed for only part of it)
1) Phosphoenolpyruvate + D-Erythrose 4-phosphate => 2-Dehydro-3-deoxy-D-arabino-heptonate 7-phosphate. Phosphoenolpyruvate + D-Erythrose 4-phosphate + H2O <=> 2-Dehydro-3-deoxy-D-arabino-heptonate 7-phosphate + Orthophosphate (R01826, EC 2.5.1.54). Catalysed by 3-deoxy-7-phosphoheptulonate synthase: KLP28_02385.
2) 2-Dehydro-3-deoxy-D-arabino-heptonate 7-phosphate => 3-Dehydroquinate. 2-Dehydro-3-deoxy-D-arabino-heptonate 7-phosphate <=> 3-Dehydroquinate + Orthophosphate (R03083, EC 4.2.3.4). Catalysed by 3-dehydroquinate synthase: aroB (KLP28_00180).
3) 3-Dehydroquinate <=> 3-Dehydroshikimate. 3-Dehydroquinate <=> 3-Dehydroshikimate + H2O (R03084, EC 4.2.1.10). Catalysed by 3-dehydroquinate dehydratase II: KLP28_00165.
4) 3-Dehydroshikimate <=> Shikimate. Reaction R02413. No gene is listed for this step.
5) Shikimate => Shikimate 3-phosphate. ATP + Shikimate <=> ADP + Shikimate 3-phosphate (R02412, EC 2.7.1.71). Catalysed by shikimate kinase: KLP28_00185.
6) Shikimate 3-phosphate <=> 5-O-(1-Carboxyvinyl)-3-phosphoshikimate. Phosphoenolpyruvate + Shikimate 3-phosphate <=> Orthophosphate + 5-O-(1-Carboxyvinyl)-3-phosphoshikimate (R03460, EC 2.5.1.19). Catalysed by 3-phosphoshikimate 1-carboxyvinyltransferase: aroA (KLP28_14495).
7) 5-O-(1-Carboxyvinyl)-3-phosphoshikimate => Chorismate. 5-O-(1-Carboxyvinyl)-3-phosphoshikimate <=> Chorismate + Orthophosphate (R01714, EC 4.2.3.5). Catalysed by chorismate synthase: aroC (KLP28_00190).

Reaction sequence 2
1) Chorismate => Anthranilate. Chorismate + Ammonia <=> Anthranilate + Pyruvate + H2O (R00985, EC 4.1.3.27). Catalysed by anthranilate synthase component II: KLP28_05885. Alternatively: Chorismate + L-Glutamine <=> Anthranilate + Pyruvate + L-Glutamate (R00986, EC 4.1.3.27). Catalysed by anthranilate synthase component II: KLP28_05885.
2) Anthranilate <=> N-(5-Phospho-D-ribosyl)anthranilate. N-(5-Phospho-D-ribosyl)anthranilate + Diphosphate <=> Anthranilate + 5-Phospho-alpha-D-ribose 1-diphosphate (R01073, EC 2.4.2.18). Catalysed by anthranilate phosphoribosyltransferase: trpD (KLP28_02540).
3) N-(5-Phospho-D-ribosyl)anthranilate <=> 1-(2-Carboxyphenylamino)-1-deoxy-D-ribulose 5-phosphate (R03509, EC 5.3.1.24). Catalysed by phosphoribosyl isomerase A: priA (KLP28_02010).
4) 1-(2-Carboxyphenylamino)-1-deoxy-D-ribulose 5-phosphate <=> Indoleglycerol phosphate. 1-(2-Carboxyphenylamino)-1-deoxy-D-ribulose 5-phosphate <=> Indoleglycerol phosphate + CO2 + H2O (R03508, EC 4.1.1.48). Catalysed by indole-3-glycerol phosphate synthase: trpC (KLP28_01955).
5) Indoleglycerol phosphate <=> L-Tryptophan. L-Serine + Indoleglycerol phosphate <=> L-Tryptophan + D-Glyceraldehyde 3-phosphate + H2O (R02722, EC 4.2.1.20). Catalysed by tryptophan synthase alpha chain: KLP28_01945; tryptophan synthase beta chain: trpB (KLP28_01950); tryptophan synthase beta chain: KLP28_10780.

Reaction sequence 3
1) Chorismate <=> Prephenate (R01715, EC 5.4.99.5). Catalysed by chorismate mutase: aroH (KLP28_16895).
2) Prephenate => Phenylpyruvate. Prephenate <=> Phenylpyruvate + H2O + CO2 (R01373, EC 4.2.1.51). Catalysed by prephenate dehydratase: pheA (KLP28_07115).
3) Phenylpyruvate <=> L-Phenylalanine. L-Phenylalanine + 2-Oxoglutarate <=> Phenylpyruvate + L-Glutamate (R00694, EC 2.6.1.1, 2.6.1.9). Catalysed by aspartate aminotransferase: KLP28_05405; histidinol-phosphate aminotransferase: KLP28_02100, hisC (KLP28_05790).

Reaction sequence 4
1) Chorismate <=> Prephenate. Reaction R01715 (aroH), as in step 1 of reaction sequence 3.
2) Prephenate <=> 3-(4-Hydroxyphenyl)pyruvate. Prephenate + NAD+ <=> 3-(4-Hydroxyphenyl)pyruvate + CO2 + NADH + H+ (R01728, EC 1.3.1.12). Catalysed by prephenate dehydrogenase: KLP28_16890.
3) 3-(4-Hydroxyphenyl)pyruvate <=> L-Tyrosine. L-Tyrosine + 2-Oxoglutarate <=> 3-(4-Hydroxyphenyl)pyruvate + L-Glutamate (R00734, EC 2.6.1.1, 2.6.1.9). Catalysed by aspartate aminotransferase: KLP28_05405; histidinol-phosphate aminotransferase: KLP28_02100, hisC.

Further reactions
L-Arogenate => L-Phenylalanine. L-Arogenate <=> L-Phenylalanine + H2O + CO2 (R00691, EC 4.2.1.51). Catalysed by prephenate dehydratase: pheA.
Indoleglycerol phosphate <=> Indole. Indoleglycerol phosphate <=> Indole + D-Glyceraldehyde 3-phosphate (R02340, EC 4.2.1.20). Catalysed by tryptophan synthase alpha chain: KLP28_01945; tryptophan synthase beta chain: trpB; tryptophan synthase beta chain: KLP28_10780.
Indole => L-Tryptophan. L-Serine + Indole <=> L-Tryptophan + H2O (R00674, EC 4.2.1.20). Catalysed by tryptophan synthase alpha chain: KLP28_01945; tryptophan synthase beta chain: trpB; tryptophan synthase beta chain: KLP28_10780.

The pathway described above: Phenylalanine, tyrosine and tryptophan biosynthesis - Nocardioidaceae bacterium TYQ2
KEGG pathway nbt00400
Class: Metabolism > Amino acid metabolism
